A KEGG organism pathway
Organism: Streptomyces yunnanensis (Prokaryotes > Bacteria > Actinomycetota > Streptomyces)
Genes are placed on KEGG's reference pathway by orthology. The organism may not use every step.

Reactions
* L-4-Hydroxyphenylglycine + L-Arginine + L-Serine => Nocardicin G. 5 ATP + 3 L-4-Hydroxyphenylglycine + L-Arginine + L-Serine + H2O <=> 5 AMP + 5 Diphosphate + Nocardicin G + L-4-Hydroxyphenylglycyl-L-arginine (R10880). Catalysed by MbtH protein: MOV08_00120, MOV08_12445, MOV08_33770, MOV08_38495.
* L-Aspartate => 4-Phospho-L-aspartate. ATP + L-Aspartate <=> ADP + 4-Phospho-L-aspartate (R00480, EC 2.7.2.4). Catalysed by aspartate kinase: MOV08_00975, MOV08_19820.
* Sulfate => Adenylyl sulfate. ATP + Sulfate <=> Diphosphate + Adenylyl sulfate (R00529, EC 2.7.7.4). Catalysed by sulfate adenylyltransferase subunit 1: MOV08_11440; sulfate adenylyltransferase subunit 2: cysD (MOV08_11435).
* Pyruvate + L-Aspartate 4-semialdehyde => (2S,4S)-4-Hydroxy-2,3,4,5-tetrahydrodipicolinate. L-Aspartate 4-semialdehyde + Pyruvate <=> (2S,4S)-4-Hydroxy-2,3,4,5-tetrahydrodipicolinate + H2O (R10147, EC 4.3.3.7). Catalysed by 4-hydroxy-tetrahydrodipicolinate synthase: dapA (MOV08_01385), dapA (MOV08_12890), MOV08_29115.
* (2S,4S)-4-Hydroxy-2,3,4,5-tetrahydrodipicolinate => 2,3,4,5-Tetrahydrodipicolinate. 2,3,4,5-Tetrahydrodipicolinate + NAD+ + H2O <=> (2S,4S)-4-Hydroxy-2,3,4,5-tetrahydrodipicolinate + NADH + H+ (R04198, EC 1.17.1.8). Catalysed by 4-hydroxy-tetrahydrodipicolinate reductase: dapB (MOV08_12915).
* (2S,4S)-4-Hydroxy-2,3,4,5-tetrahydrodipicolinate => 2,3,4,5-Tetrahydrodipicolinate. 2,3,4,5-Tetrahydrodipicolinate + NADP+ + H2O <=> (2S,4S)-4-Hydroxy-2,3,4,5-tetrahydrodipicolinate + NADPH + H+ (R04199, EC 1.17.1.8). Catalysed by 4-hydroxy-tetrahydrodipicolinate reductase: dapB.
* L-Tyrosine + 4-Hydroxyphenylglyoxylate => L-4-Hydroxyphenylglycine + 3-(4-Hydroxyphenyl)pyruvate. 4-Hydroxyphenylglyoxylate + L-Tyrosine <=> L-4-Hydroxyphenylglycine + 3-(4-Hydroxyphenyl)pyruvate (R06626, EC 2.6.1.103). Catalysed by (S)-3,5-dihydroxyphenylglycine transaminase: MOV08_40285.
* 3-(4-Hydroxyphenyl)pyruvate => (S)-4-Hydroxymandelate. 3-(4-Hydroxyphenyl)pyruvate + Oxygen <=> (S)-4-Hydroxymandelate + CO2 (R06632, EC 1.13.11.46). Catalysed by 4-hydroxymandelate synthase: hppD (MOV08_40300).
* (S)-4-Hydroxymandelate => 4-Hydroxyphenylglyoxylate. (S)-4-Hydroxymandelate + Oxygen <=> 4-Hydroxyphenylglyoxylate + Hydrogen peroxide (R06633, EC 1.1.3.46). Catalysed by 4-hydroxymandelate oxidase: MOV08_40295.

Other genes on the map
* MOV08_00980: aspartate-semialdehyde dehydrogenase [K00133; EC 1.2.1.11]
* MOV08_19815: aspartate-semialdehyde dehydrogenase [K00133; EC 1.2.1.11]
* MOV08_27220: aspartate-semialdehyde dehydrogenase [K00133; EC 1.2.1.11]

This pathway is Monobactam biosynthesis - Streptomyces yunnanensis.
KEGG pathway syun00261
Class: Metabolism > Biosynthesis of other secondary metabolites
